Pyrimidine metabolism - Corynebacterium glutamicum ATCC 13032 (Bielefeld)
KEGG pathway cgb00240
Organism: Corynebacterium glutamicum ATCC 13032 (Bielefeld) (Prokaryotes > Bacteria > Actinomycetota > Corynebacterium)
Derived from the reference map by orthology, which does not show that the pathway is active here.
Class: Metabolism > Nucleotide metabolism

Pyrimidine deoxyribonucleotide biosynthesis, UDP => dTTP (module M00938, complete in this genome)
(1) UDP => dUDP. dUDP + Thioredoxin disulfide + H2O <=> Thioredoxin + UDP (R02018, EC 1.17.4.1). Catalysed by ribonucleoside-diphosphate reductase alpha chain: nrdE (cg2786); ribonucleoside-diphosphate reductase beta chain: nrdF (cg2781).
(2) dUDP <=> dUTP. ATP + dUDP <=> ADP + dUTP (R02331, EC 2.7.4.6). Catalysed by nucleoside-diphosphate kinase: ndk (cg2603).
(3) dUTP => dUMP. dUTP + H2O <=> dUMP + Diphosphate (R02100, EC 3.6.1.23). Catalysed by dUTP diphosphatase: dut (cg2086).
(4) dUMP => dTMP. dUMP + 5,10-Methylenetetrahydrofolate <=> Dihydrofolate + dTMP (R02101, EC 2.1.1.45). Catalysed by thymidylate synthase: thyA (cg0966). Alternatively: 5,10-Methylenetetrahydrofolate + dUMP + NADPH + H+ <=> Tetrahydrofolate + dTMP + NADP+ (R06613, EC 2.1.1.148). Catalysed by thymidylate synthase (FAD): cg2162.
(5) dTMP => dTDP. ATP + dTMP <=> ADP + dTDP (R02094, EC 2.7.4.9). Catalysed by dTMP kinase: tmk (cg0861).
(6) dTDP <=> dTTP. ATP + dTDP <=> ADP + dTTP (R02093, EC 2.7.4.6). Catalysed by nucleoside-diphosphate kinase: ndk.

Pyrimidine ribonucleotide biosynthesis, UMP => UDP/UTP,CDP/CTP (module M00052, complete in this genome)
(1) UMP <=> UDP. ATP + UMP <=> ADP + UDP (R00158, EC 2.7.4.22). Catalysed by uridylate kinase: pyrH (cg2218).
(2) UDP <=> UTP. ATP + UDP <=> ADP + UTP (R00156, EC 2.7.4.6). Catalysed by nucleoside-diphosphate kinase: ndk.
(3) UTP => CTP. ATP + UTP + Ammonia <=> ADP + Orthophosphate + CTP (R00571, EC 6.3.4.2). Catalysed by CTP synthase: pyrG (cg1606). Alternatively: ATP + UTP + L-Glutamine + H2O <=> ADP + Orthophosphate + CTP + L-Glutamate (R00573, EC 6.3.4.2). Catalysed by CTP synthase: pyrG.
(4) CTP <=> CDP. ATP + CDP <=> ADP + CTP (R00570, EC 2.7.4.6). Catalysed by nucleoside-diphosphate kinase: ndk.

Deoxyribonucleotide biosynthesis, ADP/GDP/CDP/UDP => dATP/dGTP/dCTP/dUTP (module M00053, complete in this genome)
(1) ADP => dADP. dADP + Thioredoxin disulfide + H2O <=> Thioredoxin + ADP (R02017, EC 1.17.4.1). Catalysed by ribonucleoside-diphosphate reductase alpha chain: nrdE; ribonucleoside-diphosphate reductase beta chain: nrdF.
(2) dADP => dATP. ATP + dADP <=> ADP + dATP (R01137, EC 2.7.4.6). Catalysed by nucleoside-diphosphate kinase: ndk.
(3) New starting compound: GDP => dGDP. dGDP + Thioredoxin disulfide + H2O <=> GDP + Thioredoxin (R02019, EC 1.17.4.1). Catalysed by ribonucleoside-diphosphate reductase alpha chain: nrdE; ribonucleoside-diphosphate reductase beta chain: nrdF.
(4) dGDP => dGTP. ATP + dGDP <=> ADP + dGTP (R01857, EC 2.7.4.6). Catalysed by nucleoside-diphosphate kinase: ndk.
(5) New starting compound: CDP => dCDP. dCDP + Thioredoxin disulfide + H2O <=> Thioredoxin + CDP (R02024, EC 1.17.4.1). Catalysed by ribonucleoside-diphosphate reductase alpha chain: nrdE; ribonucleoside-diphosphate reductase beta chain: nrdF.
(6) dCDP <=> dCTP. ATP + dCDP <=> ADP + dCTP (R02326, EC 2.7.4.6). Catalysed by nucleoside-diphosphate kinase: ndk.
(7) New starting compound: UDP => dUDP. Reaction R02018 (nrdE, nrdF), as in step 1 of module M00938.
(8) dUDP <=> dUTP. Reaction R02331 (ndk), as in step 2 of module M00938.

De novo pyrimidine biosynthesis, glutamine (+ PRPP) => UMP (module M00051, partly present)
(1) L-Glutamine => Carbamoyl phosphate. 2 ATP + L-Glutamine + HCO3- + H2O <=> 2 ADP + Orthophosphate + L-Glutamate + Carbamoyl phosphate (R00575, EC 6.3.5.5). Catalysed by carbamoyl-phosphate synthase large subunit: carB (cg1813); carbamoyl-phosphate synthase small subunit: carA (cg1814).
(2) Carbamoyl phosphate => N-Carbamoyl-L-aspartate. Carbamoyl phosphate + L-Aspartate <=> Orthophosphate + N-Carbamoyl-L-aspartate (R01397, EC 2.1.3.2). Catalysed by aspartate carbamoyltransferase catalytic subunit: pyrB (cg1816).
(3) N-Carbamoyl-L-aspartate <=> (S)-Dihydroorotate. (S)-Dihydroorotate + H2O <=> N-Carbamoyl-L-aspartate (R01993, EC 3.5.2.3). Catalysed by dihydroorotase: pyrC (cg1815).
(4) (S)-Dihydroorotate <=> Orotate. (S)-Dihydroorotate + Quinone <=> Orotate + Hydroquinone (R01868, EC 1.3.5.2). Catalysed by dihydroorotate dehydrogenase: pyrD (cg1713).
(5) Orotate + 5-Phospho-alpha-D-ribose 1-diphosphate <=> Orotidine 5'-phosphate. Orotidine 5'-phosphate + Diphosphate <=> Orotate + 5-Phospho-alpha-D-ribose 1-diphosphate (R01870, EC 2.4.2.10). Catalysed by orotate phosphoribosyltransferase: pyrE (cg3071).
(6) Orotidine 5'-phosphate => UMP. Orotidine 5'-phosphate <=> UMP + CO2 (R00965, EC 4.1.1.23). Catalysed by orotidine-5'-phosphate decarboxylase: pyrF (cg1812).

Further reactions
3-Oxopropanoate => 3-Hydroxypropanoate. 3-Hydroxypropanoate + NADP+ <=> 3-Oxopropanoate + NADPH + H+ (R09289, EC 1.1.1.-). Catalysed by 3-hydroxypropanoate dehydrogenase: cg3344.
Uracil => UMP. UMP + Diphosphate <=> Uracil + 5-Phospho-alpha-D-ribose 1-diphosphate (R00966, EC 2.4.2.9). Catalysed by uracil phosphoribosyltransferase: upp (cg0786); pyrimidine operon attenuation protein / uracil phosphoribosyltransferase: pyrR (cg1817).
UMP => Uridine. UMP + H2O <=> Uridine + Orthophosphate (R00963, EC 3.1.3.5). Catalysed by 5'-nucleotidase: cg0397, cg0034, cg0035; 5'-nucleotidase: nagD (cg2474).
Uridine => Uracil. Uridine + H2O <=> Uracil + D-Ribose (R01080, EC 3.2.2.3). Catalysed by inosine/uridine nucleosidase: iunH3 (cg1543).
dUMP => dUDP. ATP + dUMP <=> ADP + dUDP (R02098, EC 2.7.4.9). Catalysed by dTMP kinase: tmk.
dUMP => Deoxyuridine. dUMP + H2O <=> Deoxyuridine + Orthophosphate (R02102, EC 3.1.3.5). Catalysed by 5'-nucleotidase: cg0397, cg0034, cg0035; 5'-nucleotidase: nagD.
dTMP => Thymidine. dTMP + H2O <=> Thymidine + Orthophosphate (R01569, EC 3.1.3.5). Catalysed by 5'-nucleotidase: cg0397, cg0034, cg0035; 5'-nucleotidase: nagD.
dTTP => dTMP. dTTP + H2O <=> dTMP + Diphosphate (R11323, EC 3.6.1.-). Catalysed by nucleoside triphosphate pyrophosphatase: cg0809.
UTP => UMP. UTP + H2O <=> UMP + Diphosphate (R00662, EC 3.6.1.-). Catalysed by nucleoside triphosphate pyrophosphatase: cg0809.
CTP => CMP. CTP + H2O <=> CMP + Diphosphate (R00515, EC 3.6.1.-). Catalysed by nucleoside triphosphate pyrophosphatase: cg0809.
Cytosine => Uracil. Cytosine + H2O <=> Uracil + Ammonia (R00974, EC 3.5.4.1). Catalysed by cytosine/creatinine deaminase: codA (cg0104).
CMP => Cytidine. CMP + H2O <=> Cytidine + Orthophosphate (R00511, EC 3.1.3.5). Catalysed by 5'-nucleotidase: cg0397, cg0034, cg0035; 5'-nucleotidase: nagD.
CMP <=> CDP. ATP + CMP <=> ADP + CDP (R00512, EC 2.7.4.25). Catalysed by CMP/dCMP kinase: cmk (cg1616).
dCMP => Deoxycytidine. dCMP + H2O <=> Deoxycytidine + Orthophosphate (R01664, EC 3.1.3.5). Catalysed by 5'-nucleotidase: cg0397, cg0034, cg0035; 5'-nucleotidase: nagD.
dCMP <=> dCDP. ATP + dCMP <=> ADP + dCDP (R01665, EC 2.7.4.25). Catalysed by CMP/dCMP kinase: cmk.
2'-Deoxy-5-hydroxymethylcytidine-5'-diphosphate => 2'-Deoxy-5-hydroxymethylcytidine-5'-triphosphate. 2'-Deoxy-5-hydroxymethylcytidine-5'-diphosphate + ATP <=> 2'-Deoxy-5-hydroxymethylcytidine-5'-triphosphate + ADP (R00139, EC 2.7.4.6). Catalysed by nucleoside-diphosphate kinase: ndk.
dCTP => dUTP. dCTP + H2O <=> dUTP + Ammonia (R02325, EC 3.5.4.13). Catalysed by dCTP deaminase: dcd (cg3155).
5-Methylcytosine => Thymine. 5-Methylcytosine + H2O <=> Thymine + Ammonia (R01411, EC 3.5.4.1). Catalysed by cytosine/creatinine deaminase: codA.

Compounds on the reference map, across all species
UDP; DNA; RNA; CMP; CTP; L-Glutamine; UTP; Urea; beta-Alanine; UMP; Uracil; CDP; 5-Phospho-alpha-D-ribose 1-diphosphate; Carbamoyl phosphate; Thymine; Thymidine; 3-Oxopropanoate; dCMP; Orotate; Uridine; (S)-Dihydroorotate; dTDP; dTMP; dUMP; Cytosine; Malonate; 5,6-Dihydrouracil; N-Carbamoyl-L-aspartate; dCTP; dTTP; dUTP; Cytidine; Deoxyuridine; 2-Deoxy-D-ribose 1-phosphate; dCDP; Barbiturate; Deoxycytidine; 3',5'-Cyclic CMP; 3-Hydroxypropanoate; Orotidine 5'-phosphate; Pseudouridine 5'-phosphate; (R)-3-Amino-2-methylpropanoate; dUDP; 3'-UMP; Carbamate; Pseudouridine; Methylmalonate; 2',3'-Cyclic CMP; 2',3'-Cyclic UMP; 5-Methylcytosine; 3-Ureidopropionate; 5-Hydroxymethyldeoxycytidylate; 5-Methylbarbiturate; 3'-CMP; P1,P4-Bis(5'-uridyl) tetraphosphate; 2'-Deoxy-5-hydroxymethylcytidine-5'-diphosphate; 2'-Deoxy-5-hydroxymethylcytidine-5'-triphosphate; 3-Oxo-3-ureidopropanoate; (Z)-3-Ureidoacrylate peracid; (Z)-3-Peroxyaminoacrylate; Aminoacrylate; Ureidoacrylate; 3-Oxo-3-ureidoisobutyrate; (R)-5,6-Dihydrothymine; (R)-3-Ureidoisobutyrate; 3',5'-Cyclic UMP

Modules complete in this genome
Pyrimidine ribonucleotide biosynthesis, UMP => UDP/UTP,CDP/CTP (M00052)
Deoxyribonucleotide biosynthesis, ADP/GDP/CDP/UDP => dATP/dGTP/dCTP/dUTP (M00053)
Pyrimidine deoxyribonucleotide biosynthesis, UDP => dTTP (M00938)

Related pathways
Pentose phosphate pathway; Arginine biosynthesis; Alanine, aspartate and glutamate metabolism; Valine, leucine and isoleucine degradation; beta-Alanine metabolism
